Organism: Elaeis guineensis
Source: MapMan bin assignment (PLAZA 5.0)

Genes assigned to this bin (2):
- p5.00_sc01048_p0002
- p5.00_sc00036_p0221

MapMan bin: Protein homeostasis > ubiquitin-proteasome system > ubiquitin-fold protein conjugation > RUB/NEDD8 conjugation (neddylation) > RUB conjugation E2 protein (RCE1)
Identifier: 19.2.2.3.3
Parent bin: Protein homeostasis > ubiquitin-proteasome system > ubiquitin-fold protein conjugation > RUB/NEDD8 conjugation (neddylation)
